# Caprolactam degradation - Mycobacterium sp. MCS
KEGG pathway mmc00930
Organism: Mycobacterium sp. MCS (Prokaryotes > Bacteria > Actinomycetota > Mycobacterium)
Genes are placed on KEGG's reference pathway by orthology. The organism may not use every step.
Class: Metabolism > Xenobiotics biodegradation and metabolism

Reactions
- Cyclohexanone => epsilon-Caprolactone. Cyclohexanone + Oxygen + NADPH + H+ <=> epsilon-Caprolactone + NADP+ + H2O (R02231, EC 1.14.13.22). Catalysed by cyclohexanone monooxygenase: Mmcs_2024, Mmcs_4405.
- epsilon-Caprolactone => 6-Hydroxyhexanoic acid. epsilon-Caprolactone + H2O <=> 6-Hydroxyhexanoic acid (R03751, EC 3.1.1.83). Catalysed by epsilon-lactone hydrolase: Mmcs_1513, Mmcs_1535, Mmcs_3193.
- Adipyl-CoA => 5-Carboxy-2-pentenoyl-CoA. Adipyl-CoA + FAD <=> 5-Carboxy-2-pentenoyl-CoA + FADH2 (R06943, EC 1.3.99.-). Catalysed by acyl-CoA dehydrogenase: Mmcs_1756.
- 5-Carboxy-2-pentenoyl-CoA => (3S)-3-Hydroxyadipyl-CoA. 5-Carboxy-2-pentenoyl-CoA + H2O <=> (3S)-3-Hydroxyadipyl-CoA (R06942, EC 4.2.1.17). Catalysed by enoyl-CoA hydratase: Mmcs_4156, Mmcs_3623, Mmcs_2445, Mmcs_1858; 3-hydroxyacyl-CoA dehydrogenase / enoyl-CoA hydratase / 3-hydroxybutyryl-CoA epimerase: Mmcs_4492, Mmcs_1516.
- (3S)-3-Hydroxyadipyl-CoA => 3-Oxoadipyl-CoA. (3S)-3-Hydroxyadipyl-CoA + NAD+ <=> 3-Oxoadipyl-CoA + NADH + H+ (R06941, EC 1.1.1.35). Catalysed by 3-hydroxyacyl-CoA dehydrogenase / enoyl-CoA hydratase / 3-hydroxybutyryl-CoA epimerase: Mmcs_4492, Mmcs_1516.
- Cyclohexane => Cyclohexanol. Cyclohexane + Oxygen + NADH + H+ <=> Cyclohexanol + NAD+ + H2O (R06945, EC 1.14.15.3). Catalysed by alkane 1-monooxygenase: Mmcs_1333.

Compounds on the reference map, across all species
Cyclohexanone; Cyclohexylamine; Cyclohexanol; 2-Hydroxycyclohexan-1-one; N-(6-Aminohexanoyl)-6-aminohexanoate; epsilon-Caprolactone; 3-Oxoadipyl-CoA; 6-Aminohexanoate; Cyclohexylsulfamate; 6-Hydroxyhexan-6-olide; trans-1,2-Cyclohexanediol; 1,8-Diazacyclotetradecane-2,9-dione; Adipate semialdehyde; 6-Hydroxyhexanoic acid; Adipate; Cyclohexane-1,2-dione; epsilon-Caprolactam; Cyclohexane; N-Cyclohexylformamide; Cyclohexyl isocyanide; cis-1,2-Cyclohexanediol; Adipyl-CoA; 5-Carboxy-2-pentenoyl-CoA; (3S)-3-Hydroxyadipyl-CoA; [N-(6-Aminohexanoyl)]n; 6-Aminohexanoate cyclic oligomer

Related pathways
- Benzoate degradation
